Siroheme biosynthesis in Larkinella punicea

Class: Porphyrin-containing compound metabolism. Proteins placed by automatic annotation (unreviewed entries).

Sub-pathway: sirohydrochlorin from precorrin-2
Step 1 of 1: precorrin-2 dehydrogenase (EC 1.3.1.76). Genes: DUE52_28535 (A0A368JHE9)
  precorrin-2 + NAD(+) = sirohydrochlorin + NADH + 2 H(+) [RHEA:15613]
